Pyruvate fermentation to lactate in Coniochaeta pulveracea

Class: Fermentation. Proteins placed by automatic annotation (unreviewed entries).

Sub-pathway: (S)-lactate from pyruvate
Step 1 of 1: L-lactate dehydrogenase (EC 1.1.1.27). Genes: DL546_006686 (A0A420YEV8)
  (S)-lactate + NAD(+) = pyruvate + NADH + H(+) [RHEA:23444]
